# Bacteroides fragilis IHMA_13

Carbohydrate-active enzymes of this genome, by CAZy family (locus or protein name [GenBank protein]).
Taxonomy ID: 817
Lineage: cellular organisms; Bacteria; Pseudomonadati; FCB group; Bacteroidota/Chlorobiota group; Bacteroidota; Bacteroidia; Bacteroidales; Bacteroidaceae; Bacteroides
Glycoside Hydrolases (GH) in 141 proteins; GlycosylTransferases (GT) in 94 proteins; Polysaccharide Lyases (PL) in 2 proteins; Carbohydrate Esterases (CE) in 7 proteins; Carbohydrate-Binding Modules (CBM) in 25 proteins

GH2 (17): K0E65_00280 [UHZ87285.1]; K0E65_19855 [UHZ87197.1]; K0E65_19865 [UHZ87199.1]; K0E65_17205 [UHZ86718.1]; K0E65_17865 [UHZ86840.1]; K0E65_04645 [UHZ88068.1]; K0E65_04055 [UHZ87960.1]; K0E65_07240 [UHZ88549.1]; K0E65_03555 [UHZ87869.1]; K0E65_04625 [UHZ88064.1]; K0E65_08625 [UHZ88814.1]; K0E65_07220 [UHZ88545.1]; K0E65_04815 [UHZ88099.1]; K0E65_10680 [UHZ85524.1]; K0E65_10720 [UHZ85532.1]; K0E65_10365 [UHZ85465.1]; K0E65_10705 [UHZ85529.1]
GH2+CBM32 (2): K0E65_19870 [UHZ87200.1]; K0E65_11345 [UHZ85647.1]
GH3 (7): K0E65_02415 (BglX) [UHZ87665.1]; K0E65_05650 [UHZ88255.1]; K0E65_04870 (BglX) [UHZ88110.1]; K0E65_06790 [UHZ88466.1]; K0E65_05655 [UHZ88256.1]; K0E65_07260 [UHZ88553.1]; K0E65_06750 [UHZ88458.1]
GH5 (1): K0E65_06785 [UHZ88465.1]
GH9+CEnc (1): K0E65_17895 [UHZ86846.1]
GH13 (4): K0E65_17460 [UHZ86765.1]; K0E65_17285 (PulA) [UHZ86732.1]; K0E65_16930 [UHZ89169.1]; K0E65_13100 [UHZ85965.1]
GH16 (4): K0E65_17355 [UHZ86744.1]; K0E65_02660 [UHZ87709.1]; K0E65_02265 [UHZ87636.1]; K0E65_10015 [UHZ85399.1]
GH18 (2): K0E65_19000 [UHZ87037.1]; K0E65_08740 [UHZ88836.1]
GH20 (12): K0E65_17260 [UHZ86728.1]; K0E65_17225 [UHZ86721.1]; K0E65_20025 [UHZ87227.1]; K0E65_17210 [UHZ86719.1]; K0E65_04820 [UHZ88100.1]; K0E65_06335 [UHZ88380.1]; K0E65_07705 [UHZ88640.1]; K0E65_14965 [UHZ86310.1]; K0E65_10685 [UHZ85525.1]; K0E65_10665 [UHZ85521.1]; K0E65_12350 [UHZ85826.1]; K0E65_10695 [UHZ85527.1]
GH23 (2): K0E65_16870 [UHZ86657.1]; K0E65_18780 [UHZ86996.1]
GH23+CBM50 (1): K0E65_06480 [UHZ88407.1]
GH25 (1): K0E65_16390 [UHZ86569.1]
GH26 (2): K0E65_06815 [UHZ88471.1]; K0E65_06780 [UHZ88464.1]
GH27 (1): K0E65_02520 [UHZ87683.1]
GH27+CBM35 (1): K0E65_04395 [UHZ88021.1]
GH29 (8): K0E65_17200 [UHZ86717.1]; K0E65_17840 [UHZ86835.1]; K0E65_19825 [UHZ87191.1]; K0E65_18065 [UHZ86875.1]; K0E65_10625 [UHZ89116.1]; K0E65_07010 [UHZ88505.1]; K0E65_06980 [UHZ88500.1]; K0E65_03550 [UHZ87868.1]
GH30 (1): K0E65_13280 [UHZ85996.1]
GH31 (3): K0E65_08425 [UHZ88778.1]; K0E65_08880 [UHZ88861.1]; K0E65_05580 [UHZ88241.1]
GH31+CBM32 (1): K0E65_08175 [UHZ88731.1]
GH32 (2): K0E65_03210 [UHZ87804.1]; K0E65_17715 [UHZ86812.1]
GH35 (2): K0E65_00905 [UHZ87397.1]; K0E65_19900 [UHZ87206.1]
GH35+CBM32 (2): K0E65_19910 [UHZ87208.1]; K0E65_00275 [UHZ87284.1]
GH36 (2): K0E65_06975 [UHZ88499.1]; K0E65_04420 [UHZ88026.1]
GH38 (1): K0E65_04655 [UHZ88070.1]
GH43 (7): K0E65_02395 [UHZ87661.1]; K0E65_19685 [UHZ87165.1]; K0E65_04730 [UHZ88084.1]; K0E65_04640 [UHZ88067.1]; K0E65_04680 [UHZ88075.1]; K0E65_04615 [UHZ88062.1]; K0E65_08435 [UHZ88780.1]
GH43+CBM91 (1): K0E65_19895 [UHZ87205.1]
GH51 (1): K0E65_04770 [UHZ88090.1]
GH57 (1): K0E65_07545 [UHZ88608.1]
GH65 (1): K0E65_17575 [UHZ89175.1]
GH73+CBM50 (1): K0E65_09575 [UHZ88990.1]
GH76 (3): K0E65_18355 [UHZ86920.1]; K0E65_04620 [UHZ88063.1]; K0E65_04700 [UHZ88078.1]
GH84 (1): K0E65_00935 [UHZ87400.1]
GH88 (1): K0E65_04830 [UHZ88102.1]
GH89 (1): K0E65_06095 [UHZ88335.1]
GH92 (9): K0E65_00225 [UHZ87275.1]; K0E65_19905 [UHZ87207.1]; K0E65_18035 [UHZ86870.1]; K0E65_06435 [UHZ88398.1]; K0E65_06415 [UHZ88394.1]; K0E65_06300 (fragment) [UHZ89204.1]; K0E65_06420 [UHZ88395.1]; K0E65_04715 [UHZ88081.1]; K0E65_10700 [UHZ85528.1]
GH95 (3): K0E65_03385 [UHZ87837.1]; K0E65_02820 [UHZ87738.1]; K0E65_07235 [UHZ88548.1]
GH97 (5): K0E65_17825 (fragment) [UHZ86832.1]; K0E65_00765 [UHZ87370.1]; K0E65_18325 [UHZ86914.1]; K0E65_08235 [UHZ88742.1]; K0E65_08715 [UHZ88832.1]
GH109 (2): K0E65_07325 [UHZ88566.1]; K0E65_07230 [UHZ88547.1]
GH110 (2): K0E65_02805 [UHZ87735.1]; K0E65_07190 (GlaB) [UHZ88539.1]
GH115 (1): K0E65_05750 [UHZ88274.1]
GH123 (1): K0E65_01975 [UHZ87584.1]
GH125 (1): K0E65_04720 [UHZ88082.1]
GH127 (3): K0E65_02445 [UHZ87669.1]; K0E65_02495 [UHZ87679.1]; K0E65_04765 [UHZ88089.1]
GH130 (2): K0E65_06820 [UHZ88472.1]; K0E65_08760 [UHZ88840.1]
GH133 (1): K0E65_07535 [UHZ88606.1]
GH142 (1): K0E65_18335 [UHZ86916.1]
GH144 (2): K0E65_02400 [UHZ87662.1]; K0E65_04865 [UHZ88109.1]
GH154 (1): K0E65_04810 [UHZ88098.1]
GH171 (2): K0E65_05080 [UHZ88150.1]; K0E65_05040 [UHZ88142.1]
GH172 (2): K0E65_02035 [UHZ87595.1]; K0E65_03175 [UHZ87798.1]
GH181 (1): K0E65_16395 [UHZ89162.1]
GT1 (1): K0E65_16755 [UHZ86634.1]
GT2 (35): K0E65_00360 [UHZ87300.1]; K0E65_01360 [UHZ87477.1]; K0E65_01025 [UHZ87417.1]; K0E65_00045 [UHZ87242.1]; K0E65_16530 [UHZ86595.1]; K0E65_18395 [UHZ86926.1]; K0E65_18165 [UHZ86894.1]; K0E65_01110 [UHZ87433.1]; K0E65_19175 [UHZ87069.1]; K0E65_00370 [UHZ87302.1]; K0E65_04180 [UHZ87982.1]; K0E65_05060 [UHZ88146.1]; K0E65_09335 [UHZ89107.1]; K0E65_11920 [UHZ89127.1]; K0E65_09740 [UHZ89022.1]; K0E65_06635 [UHZ88436.1]; K0E65_05320 [UHZ88195.1]; K0E65_14595 [UHZ89146.1]; K0E65_04215 [UHZ87987.1]; K0E65_08020 [UHZ88702.1]; K0E65_04185 [UHZ87983.1]; K0E65_09340 [UHZ88946.1]; K0E65_03055 [UHZ89057.1]; K0E65_04205 [UHZ87986.1]; K0E65_09755 [UHZ89025.1]; K0E65_15775 [UHZ86458.1]; K0E65_11960 [UHZ85755.1]; K0E65_11950 [UHZ85753.1]; K0E65_15760 [UHZ86455.1]; K0E65_14605 (fragment) [UHZ86240.1]; K0E65_11075 (fragment) [UHZ85597.1]; K0E65_11965 [UHZ85756.1]; K0E65_11915 [UHZ85747.1]; K0E65_14615 [UHZ86242.1]; K0E65_11080 (fragment) [UHZ85598.1]
GT3 (1): K0E65_15470 [UHZ86403.1]
GT4 (28): K0E65_03050 [UHZ87781.1]; K0E65_03020 [UHZ87775.1]; K0E65_01080 [UHZ87427.1]; K0E65_16970 [UHZ86673.1]; K0E65_03030 [UHZ87777.1]; K0E65_16965 [UHZ86672.1]; K0E65_01380 [UHZ87481.1]; K0E65_02575 [UHZ87694.1]; K0E65_18025 [UHZ86868.1]; K0E65_08005 [UHZ88699.1]; K0E65_19165 [UHZ89195.1]; K0E65_06675 [UHZ88444.1]; K0E65_09765 [UHZ89027.1]; K0E65_15810 [UHZ89155.1]; K0E65_04210 [UHZ89072.1]; K0E65_09760 [UHZ89026.1]; K0E65_06685 [UHZ89088.1]; K0E65_07540 [UHZ88607.1]; K0E65_06660 [UHZ88441.1]; K0E65_08015 [UHZ88701.1]; K0E65_15800 [UHZ86462.1]; K0E65_11925 [UHZ85748.1]; K0E65_11095 [UHZ85601.1]; K0E65_15755 [UHZ86454.1]; K0E65_11115 [UHZ85605.1]; K0E65_11935 [UHZ85750.1]; K0E65_15785 [UHZ86460.1]; K0E65_15805 [UHZ86463.1]
GT5 (1): K0E65_07555 (fragment) [UHZ88610.1]
GT8 (1): K0E65_04200 [UHZ87985.1]
GT10 (1): K0E65_01030 [UHZ87418.1]
GT11 (1): K0E65_04190 [UHZ89071.1]
GT19 (1): K0E65_06505 (LpxB) [UHZ88412.1]
GT26 (1): K0E65_15815 [UHZ86464.1]
GT28 (1): K0E65_04505 (MurG) [UHZ88042.1]
GT30 (1): K0E65_01955 [UHZ87580.1]
GT32 (2): K0E65_15795 [UHZ89154.1]; K0E65_11090 [UHZ85600.1]
GT35 (1): K0E65_15465 [UHZ86402.1]
GT51 (4): K0E65_08960 (PbpC) [UHZ88877.1]; K0E65_05570 [UHZ88240.1]; K0E65_13020 [UHZ85952.1]; K0E65_11400 (MtgA) [UHZ85658.1]
GT101 (1): K0E65_11930 [UHZ85749.1]
GT119 (2): K0E65_01315 (RodA) [UHZ87468.1]; K0E65_04510 [UHZ88043.1]
GT121 (1): K0E65_16645 [UHZ86617.1]
GT122 (3): K0E65_14610 [UHZ86241.1]; K0E65_11085 [UHZ85599.1]; K0E65_09325 [UHZ88944.1]
GT132 (1): K0E65_16975 [UHZ86674.1]
GTnc (6): K0E65_19180 [UHZ87070.1]; K0E65_16985 [UHZ86676.1]; K0E65_03025 [UHZ87776.1]; K0E65_11940 [UHZ85751.1]; K0E65_10040 [UHZ85403.1]; K0E65_15765 [UHZ86456.1]
PL8 (1): K0E65_10020 [UHZ85400.1]
PL33 (1): K0E65_04835 [UHZ88103.1]
CE4 (1): K0E65_03745 [UHZ87902.1]
CE9 (2): K0E65_16475 (NagA) [UHZ86584.1]; K0E65_15535 (NagA) [UHZ86411.1]
CE11 (1): K0E65_07105 [UHZ88522.1]
CE20 (2): K0E65_18330 [UHZ86915.1]; K0E65_10675 [UHZ85523.1]
CBM6 (1): K0E65_06775 [UHZ88463.1]
CBM20+CBM20+GH77 (1): K0E65_00020 [UHZ87237.1]
CBM32 (2): K0E65_19770 [UHZ87180.1]; K0E65_16405 [UHZ86571.1]
CBM48+GH13 (1): K0E65_13095 [UHZ85964.1]
CBM50 (2): K0E65_00585 [UHZ87340.1]; K0E65_14035 [UHZ86136.1]
CBM50+CBM50+CBM50 (1): K0E65_14860 [UHZ86290.1]
CBM62 (1): K0E65_03625 [UHZ87879.1]
CBM93+GH33 (1): K0E65_10660 [UHZ85520.1]
CBM98+CBM48+GH13 (1): K0E65_17505 [UHZ86774.1]
CBMnc (4): K0E65_16410 [UHZ86572.1]; K0E65_05250 [UHZ88182.1]; K0E65_16680 [UHZ89165.1]; K0E65_11190 [UHZ85619.1]